3-deoxy-D-manno-octulosonate biosynthesis in Botrimarina colliarenosi

Class: Carbohydrate biosynthesis. Proteins placed by automatic annotation (unreviewed entries).

Sub-pathway: 3-deoxy-D-manno-octulosonate from D-ribulose 5-phosphate
Step 2 of 3: 3-deoxy-8-phosphooctulonate synthase (EC 2.5.1.55). Genes: kdsA (Pla108_12410, A0A5C6AMR3)
  D-arabinose 5-phosphate + phosphoenolpyruvate + H2O = 3-deoxy-alpha-D-manno-2-octulosonate-8-phosphate + phosphate [RHEA:14053]
